L-proline biosynthesis in Fregetta grallaria

Class: Amino-acid biosynthesis. Proteins placed by automatic annotation (unreviewed entries).

Sub-pathway: L-glutamate 5-semialdehyde from L-ornithine
Step 1 of 1: ornithine aminotransferase (EC 2.6.1.13). Genes: Oat (FREGRA_R14479, A0A7L3Z816)
  a 2-oxocarboxylate + L-ornithine = L-glutamate 5-semialdehyde + an L-alpha-amino acid [RHEA:13877]
  L-ornithine + 2-oxoglutarate = L-glutamate 5-semialdehyde + L-glutamate [RHEA:25160]

Sub-pathway: L-proline from L-glutamate 5-semialdehyde
Step 1 of 1: pyrroline-5-carboxylate reductase (EC 1.5.1.2). Genes: Pycr3 (FREGRA_R03059, A0A7L3Z8M7), Pycr2 (FREGRA_R08407, A0A7L3ZEL6)
  L-proline + NAD(+) = (S)-1-pyrroline-5-carboxylate + NADH + 2 H(+) [RHEA:14105]
  L-proline + NADP(+) = (S)-1-pyrroline-5-carboxylate + NADPH + 2 H(+) [RHEA:14109]
